Organism: Elaeis guineensis
Source: MapMan bin assignment (PLAZA 5.0)

Genes assigned to this bin (3):
- p5.00_sc00084_p0089
- p5.00_sc00112_p0007
- p5.00_sc00245_p0016

MapMan bin: Protein translocation > mitochondrion > inner mitochondrion membrane TIM22 insertion system > component Tim10
Identifier: 23.2.4.4
Parent bin: Protein translocation > mitochondrion > inner mitochondrion membrane TIM22 insertion system
